Proteasomal Pup-dependent pathway in Geodermatophilus normandii

Class: Protein degradation. Proteins placed by automatic annotation (unreviewed entries).

Other members. Genes: pafA (JD79_03471, A0A317QLQ6), pup (JD79_03466, A0A317QN80), prcA (JD79_03470, A0A317QNK3), prcB (JD79_03469, A0A317QRG3)
